GDP-L-fucose biosynthesis via de novo pathway in Lophotis ruficrista

Class: Nucleotide-sugar biosynthesis. Proteins placed by automatic annotation (unreviewed entries).

Sub-pathway: GDP-L-fucose from GDP-alpha-D-mannose
Step 1 of 2: GDP-mannose 4,6-dehydratase (EC 4.2.1.47). Genes: Gmds (LOPRUF_R08697, A0A7K8K0M6)
  GDP-alpha-D-mannose = GDP-4-dehydro-alpha-D-rhamnose + H2O [RHEA:23820]
Step 2 of 2: GDP-L-fucose synthase (EC 1.1.1.271). Genes: Tsta3 (LOPRUF_R08647, A0A7K8KR27)
  GDP-beta-L-fucose + NADP(+) = GDP-4-dehydro-alpha-D-rhamnose + NADPH + H(+) [RHEA:18885]
